lipoate biosynthesis and incorporation I

Organism: Mimulus guttatus
Source: MguttatusCyc enzyme list, placed on PMN pathways by enzyme name (computationally predicted pathway/genome database)

Identifier: PWY0-501
Pathway class: Lipoate Biosynthesis and Salvage
Linked pathways: an octanoyl-[acp] -> palmitate biosynthesis II (bacteria and plants); an octanoyl-[acp] -> palmitate biosynthesis II (bacteria and plants)
Evidence in the reference record: experimental

Summary (from the reference record of this pathway):
In Arabidopsis, elements of the pathway for lipoate biosynthesis appear to be present in both chloroplasts and mitochondria [PMID 12062419]. Lipoate synthase is found in both of these organelles [PMID 9808738, 12062419]. There is also evidence that octanoyl-ACP is produced in spinach [PMID 1988450] and pea [PMID 10671542].

Reactions in order:
1. an octanoyl-[acp] + a [lipoyl-carrier protein]-L-lysine => a [lipoyl-carrier protein] N6-octanoyl-L-lysine + a soluble [acyl-carrier protein] + H+ (EC 2.3.1.181; RXN0-947)
   enzyme: octanoyl transferase, encoded by Migut.N02287, Migut.N02680
2. 2 S-adenosyl-L-methionine + a [lipoyl-carrier protein] N6-octanoyl-L-lysine + an [Fe-S] cluster scaffold protein carrying a [4Fe-4S]+2 cluster + 6 H+ + 2 reduced ferredoxin [iron-sulfur] cluster => a [lipoyl-carrier protein]-N6-[(R)-dihydrolipoyl]-L-lysine + 2 5'-deoxyadenosine + 2 L-methionine + an [Fe-S] cluster scaffold protein + 2 S2- + 4 Fe2+ + 2 oxidized ferredoxin [iron-sulfur] cluster (EC 2.8.1.8; RXN0-949)
   enzyme: lipoyl synthase, encoded by Migut.E00590, Migut.H01037

Genes (4): Migut.N02287, Migut.N02680, Migut.E00590, Migut.H01037
